# Predicted complex LRRC40-LRRC57-LUM
Organism: Homo sapiens
Complex Portal accession: CPX-12103

Components:
- LUM (Lumican, UniProt P51884)
- LRRC57 (Leucine-rich repeat-containing protein 57, UniProt Q8N9N7)
- LRRC40 (Leucine-rich repeat-containing protein 40, UniProt Q9H9A6)

hu.MAP: huMAP3_10874.1
Evidence: machine learning method evidence used in automatic assertion (ECO:0008004)